Enterobactin biosynthesis in Xenorhabdus miraniensis

Class: Siderophore biosynthesis. Proteins placed by automatic annotation (unreviewed entries).

Member. Genes: Xmir_01128 (A0A2D0JTP7)
  apo-[peptidyl-carrier protein] + CoA = holo-[peptidyl-carrier protein] + adenosine 3',5'-bisphosphate + H(+) [RHEA:46228]
  apo-[aryl-carrier protein] + CoA = holo-[aryl-carrier protein] + adenosine 3',5'-bisphosphate + H(+) [RHEA:48404]
